AA6G00064 targets
Aethionema arabicum, PlantRegMap

Method: promoter motif matches that lie in conserved elements or pass the FunTFBS conservation filter

Targets with a functional binding site (FunTFBS) (213):
AA102G00235, AA105G00024, AA108G00010, AA10G00072, AA10G00187, AA10G00247, AA118G00057, AA123G00078, AA123G00132, AA124G00013, AA136G00007, AA139G00016, AA14G00039, AA15G00027, AA15G00138, AA16G00070, AA17G00021, AA17G00064, AA17G00121, AA18G00099, AA18G00119, AA18G00186, AA18G00188, AA18G00189, AA18G00191,
AA18G00192, AA18G00215, AA18G00230, AA19G00053, AA19G00062, AA19G00077, AA19G00261, AA19G00317, AA1G00068, AA21G00047, AA21G00080, AA21G00217, AA21G00263, AA21G00363, AA21G00427, AA21G00441, AA23G00104, AA24G00031, AA25G00088, AA25G00129, AA26G00296, AA26G00375, AA26G00455, AA26G00461, AA26G00491,
AA26G00492, AA26G00506, AA26G00514, AA26G00733, AA26G00734, AA26G00771, AA26G00821, AA27G00022, AA27G00183, AA28G00002, AA29G00067, AA29G00188, AA29G00209, AA29G00213, AA29G00214, AA29G00280, AA29G00313, AA2G00079, AA2G00104, AA2G00176, AA30G00083, AA30G00180, AA30G00183, AA30G00231, AA30G00235,
AA30G00255, AA30G00257, AA30G00272, AA30G00297, AA30G00358, AA31G00036, AA31G00194, AA31G00236, AA31G00254, AA31G00305, AA31G00307, AA31G00379, AA31G00468, AA31G00534, AA31G00639, AA31G00730, AA32G00119, AA32G00246, AA32G00247, AA32G00334, AA32G00335, AA32G00401, AA32G00451, AA32G00530, AA32G00638,
AA32G00734, AA32G00740, AA32G00741, AA32G01068, AA32G01069, AA32G01150, AA32G01233, AA33G00125, AA33G00271, AA33G00299, AA33G00353, AA347G00001, AA35G00076, AA366G00002, AA37G00052, AA38G00039, AA39G00204, AA39G00226, AA39G00386, AA39G00448, AA39G00480, AA39G00625, AA3G00012, AA3G00246, AA40G00173,
AA40G00422, AA40G00431, AA40G00432, AA40G00547, AA40G00569, AA41G00039, AA430G00002, AA43G00081, AA44G00007, AA44G00015, AA44G00049, AA44G00137, AA44G00202, AA44G00234, AA44G00418, AA44G00600, AA44G00610, AA44G00611, AA45G00011, AA46G00030, AA46G00072, AA46G00172, AA46G00174, AA46G00219, AA4G00115,
AA4G00116, AA4G00224, AA4G00241, AA52G00006, AA52G00040, AA53G00007, AA53G00242, AA53G00254, AA53G00311, AA53G00317, AA53G00477, AA53G00615, AA53G00623, AA53G01180, AA53G01373, AA53G01387, AA54G00045, AA54G00352, AA55G00006, AA57G00027, AA57G00028, AA57G00045, AA57G00306, AA5G00066, AA60G00002,
AA60G00059, AA60G00222, AA60G00226, AA60G00279, AA61G00159, AA61G00353, AA61G00394, AA61G00489, AA61G00495, AA61G00568, AA62G00015, AA62G00018, AA62G00081, AA65G00105, AA685G00001, AA6G00349, AA71G00021, AA77G00032, AA7G00017, AA7G00058, AA7G00086, AA87G00084, AA87G00131, AA87G00207, AA87G00208,
AA87G00248, AA87G00265, AA87G00392, AA89G00039, AA8G00066, AA8G00237, AA8G00267, AA8G00274, AA90G00065, AA93G00041, AA93G00042, AA96G00072, AA96G00161

Targets with a motif in a conserved element (246):
AA102G00155, AA102G00217, AA102G00251, AA102G00263, AA10G00070, AA10G00298, AA10G00333, AA10G00370, AA10G00383, AA10G00438, AA10G00439, AA115G00003, AA118G00027, AA11G00015, AA11G00017, AA122G00002, AA123G00077, AA127G00015, AA127G00016, AA128G00001, AA12G00050, AA12G00097, AA12G00169, AA1538G00001, AA15G00022,
AA15G00023, AA15G00092, AA15G00173, AA168G00002, AA168G00003, AA16G00022, AA17G00091, AA17G00101, AA18G00086, AA18G00116, AA18G00144, AA18G00145, AA191G00002, AA19G00051, AA19G00052, AA19G00096, AA19G00159, AA19G00223, AA19G00307, AA19G00356, AA1G00037, AA1G00040, AA1G00095, AA200G00007, AA20G00040,
AA20G00064, AA21G00061, AA21G00067, AA21G00100, AA21G00255, AA21G00395, AA21G00437, AA21G00532, AA21G00533, AA224G00002, AA22G00045, AA231G00013, AA233G00003, AA246G00009, AA25G00013, AA25G00089, AA26G00171, AA26G00235, AA26G00236, AA26G00310, AA26G00365, AA26G00387, AA26G00388, AA26G00434, AA26G00476,
AA26G00502, AA26G00539, AA26G00603, AA26G00607, AA26G00638, AA26G00653, AA26G00757, AA27G00218, AA288G00005, AA29G00038, AA29G00302, AA2G00146, AA2G00147, AA30G00018, AA30G00020, AA30G00064, AA30G00187, AA30G00202, AA30G00223, AA30G00276, AA30G00336, AA30G00338, AA31G00104, AA31G00231, AA31G00259,
AA31G00267, AA31G00328, AA31G00341, AA31G00406, AA31G00642, AA31G00643, AA31G00770, AA31G00793, AA31G00885, AA31G00890, AA32G00221, AA32G00279, AA32G00405, AA32G00419, AA32G00445, AA32G00508, AA32G00520, AA32G00835, AA32G00887, AA32G01088, AA336G00003, AA33G00105, AA33G00255, AA33G00354, AA35G00011,
AA36G00062, AA37G00091, AA37G00092, AA37G00191, AA37G00192, AA38G00029, AA399G00003, AA39G00032, AA39G00198, AA39G00199, AA39G00550, AA39G00580, AA39G00630, AA39G00704, AA39G00728, AA39G00793, AA3G00065, AA3G00163, AA3G00216, AA3G00264, AA40G00150, AA40G00162, AA40G00354, AA40G00360, AA40G00415,
AA40G00439, AA40G00496, AA40G00535, AA40G00647, AA40G00656, AA44G00014, AA44G00042, AA44G00277, AA44G00334, AA44G00335, AA44G00525, AA44G00575, AA44G00582, AA45G00012, AA46G00192, AA46G00193, AA46G00202, AA47G00021, AA47G00038, AA499G00003, AA49G00048, AA4G00066, AA4G00068, AA4G00250, AA53G00272,
AA53G00478, AA53G00516, AA53G00697, AA53G01040, AA53G01328, AA53G01331, AA53G01402, AA54G00065, AA54G00174, AA54G00203, AA54G00243, AA56G00007, AA57G00135, AA57G00165, AA57G00228, AA57G00327, AA57G00506, AA593G00002, AA5G00097, AA5G00119, AA5G00270, AA60G00054, AA60G00072, AA60G00088, AA60G00099,
AA60G00128, AA61G00062, AA61G00082, AA61G00224, AA61G00334, AA61G00503, AA61G00575, AA61G00634, AA61G00652, AA65G00153, AA65G00272, AA65G00284, AA69G00051, AA6G00057, AA6G00090, AA6G00287, AA711G00001, AA71G00002, AA72G00012, AA731G00001, AA74G00012, AA74G00013, AA751G00002, AA77G00031, AA7G00013,
AA83G00024, AA87G00088, AA87G00144, AA87G00299, AA87G00300, AA87G00386, AA87G00388, AA894G00001, AA8G00141, AA8G00230, AA8G00231, AA8G00234, AA8G00308, AA8G00343, AA8G00364, AA91G00003, AA93G00117, AA93G00215, AA96G00071, AA96G00111, AA96G00164
